Pseudomonas aeruginosa AG1

Carbohydrate-active enzymes of this genome, by CAZy family (locus or protein name [GenBank protein]).
Taxonomy ID: 287
Lineage: cellular organisms; Bacteria; Pseudomonadati; Pseudomonadota; Gammaproteobacteria; Pseudomonadales; Pseudomonadaceae; Pseudomonas; group; Pseudomonas aeruginosa
Glycoside Hydrolases (GH) in 36 proteins; GlycosylTransferases (GT) in 42 proteins; Polysaccharide Lyases (PL) in 3 proteins; Carbohydrate Esterases (CE) in 4 proteins; Auxiliary Activitys (AA) in 1 proteins; Carbohydrate-Binding Modules (CBM) in 13 proteins

GH3
  PaeAG1_03924 (BglX) [QGH92109.1]
  PaeAG1_02214 (NagZ) [QGH90420.1]
GH13
  PaeAG1_03363 (fragment) [QGH91558.1]
  PaeAG1_03407 [QGH91602.1]
  PaeAG1_03396 [QGH91591.1]
  PaeAG1_03406 [QGH91601.1]
GH17+GT2
  PaeAG1_04583 (NdvB) [QGH92767.1]
GH18+CBM12
  PaeAG1_03167 (ChiC) [QGH91363.1]
GH19
  PaeAG1_00713 [QGH88945.1]
  PaeAG1_00915 [QGH89138.1]
GH23
  PaeAG1_02199 [QGH90405.1]
  PaeAG1_01447 [QGH89668.1]
  PaeAG1_02358 [QGH90564.1]
GH23+CBM50+CBM50+CBM50
  PaeAG1_03830 (MltD) [QGH92021.1]
GH24
  PaeAG1_03603 (Rrrd_1) [QGH91798.1]
  PaeAG1_05329 (Rrrd_2) [QGH93500.1]
GH37
  PaeAG1_03050 (TreA) [QGH91246.1]
GH39
  PaeAG1_03231 (PslG) [QGH91427.1]
GH50
  PaeAG1_04706 [QGH92890.1]
GH73
  PaeAG1_04666 (FlgJ) [QGH92850.1]
GH77
  PaeAG1_03395 [QGH91590.1]
GH102
  PaeAG1_04524 [QGH92708.1]
GH103
  PaeAG1_05280 (Mltb1) [QGH93451.1]
  PaeAG1_01085 (Sltb1) [QGH89308.1]
  PaeAG1_01093 [QGH89316.1]
  PaeAG1_04575 [QGH92759.1]
GH166+CE21
  PaeAG1_02154 [QGH90362.1]
GH186
  PaeAG1_06142 [QGH94296.1]
GHnc
  PaeAG1_01086 (RlpA) [QGH89309.1]
  PaeAG1_03238 [QGH91434.1]
  PaeAG1_02490 [QGH90692.1]
  PaeAG1_05482 [QGH93652.1]
  PaeAG1_02257 (MltG) [QGH90463.1]
GT1
  PaeAG1_01716 (Rhlb_2) [QGH89937.1]
GT2
  PaeAG1_05072 (MigA) [QGH93248.1]
  PaeAG1_03235 (PslC) [QGH91431.1]
  PaeAG1_01662 (ArnC) [QGH89883.1]
  PaeAG1_06064 (WapR) [QGH94218.1]
  PaeAG1_04619 (RhlC) [QGH92803.1]
  PaeAG1_05878 [QGH94034.1]
  PaeAG1_06141 (MdoH) [QGH94295.1]
  PaeAG1_04660 (FgtA) [QGH92844.1]
  PaeAG1_01674 (Alg8) [QGH89895.1]
  PaeAG1_04741 [QGH92925.1]
GT4
  PaeAG1_06567 [QGH94713.1]
  PaeAG1_02159 (PelF) [QGH90367.1]
  PaeAG1_04922 [QGH93100.1]
  PaeAG1_06559 (WbpZ) [QGH94705.1]
  PaeAG1_03232 (PslF) [QGH91428.1]
  PaeAG1_06568 [QGH94714.1]
  PaeAG1_06068 [QGH94222.1]
  PaeAG1_01987 [QGH90204.1]
  PaeAG1_06561 (WbpX) [QGH94707.1]
  PaeAG1_03230 (PslH) [QGH91426.1]
  PaeAG1_03229 (PslI) [QGH91425.1]
  PaeAG1_02065 (WbpJ) (fragment) [QGH90282.1]
  PaeAG1_06560 (WbpY) [QGH94706.1]
  PaeAG1_06074 (WaaG) [QGH94228.1]
  PaeAG1_05144 (PimC) [QGH93315.1]
GT5
  PaeAG1_03393 [QGH91588.1]
GT9
  PaeAG1_06076 (WaaF) [QGH94230.1]
  PaeAG1_06075 (WaaC) [QGH94229.1]
GT19
  PaeAG1_01570 (LpxB) [QGH89791.1]
GT28
  PaeAG1_05248 (MurG) [QGH93419.1]
GT30
  PaeAG1_06052 (WaaA) [QGH94206.1]
GT35
  PaeAG1_03415 (GlgP) [QGH91610.1]
GT51
  PaeAG1_06109 (PonA) [QGH94263.1]
  PaeAG1_05734 (MrcB) [QGH93893.1]
  PaeAG1_00455 [QGH88688.1]
GT83
  PaeAG1_01658 (Arnt_1) [QGH89879.1]
GT104
  PaeAG1_02372 [QGH90577.1]
GT119
  PaeAG1_05249 (FtsW) [QGH93420.1]
  PaeAG1_01084 (RodA) [QGH89307.1]
GT121
  PaeAG1_06063 (WaaL) [QGH94217.1]
PL5
  PaeAG1_01668 (AlgL) [QGH89889.1]
PL7
  PaeAG1_03865 (Alya_1) [QGH92051.1]
  PaeAG1_04579 (Alya_2) [QGH92763.1]
CE4
  PaeAG1_04274 [QGH92459.1]
CE9
  PaeAG1_01454 [QGH89675.1]
CE11
  PaeAG1_05242 (LpxC) [QGH93413.1]
AA10+CBM73
  PaeAG1_04912 (CbpD) [QGH93090.1]
CBM48+GH13
  PaeAG1_03398 [QGH91593.1]
  PaeAG1_03405 (GlgB) [QGH91600.1]
  PaeAG1_03394 [QGH91589.1]
CBM50
  PaeAG1_01590 [QGH89811.1]
  PaeAG1_05985 (NlpD) [QGH94141.1]
  PaeAG1_06246 (YgaU) [QGH94398.1]
  PaeAG1_06010 (AmiB) [QGH94164.1]
  PaeAG1_00020 [QGH88254.1]
CBMnc+CBM22
  PaeAG1_02569 [QGH90770.1]